Organism: Triticum dicoccoides
Source: MapMan bin assignment (PLAZA 5.0)

Genes assigned to this bin (4):
LOC119268943 TRIDC1AG051710 TRIDC1BG058950 LOC119276907

MapMan bin: Protein modification > phosphorylation > CAMK protein kinase superfamily > SNF1-related SnRK1 kinase complex > catalytic subunit alpha
Identifier: 18.4.5.1.1
Parent bin: Protein modification > phosphorylation > CAMK protein kinase superfamily > SNF1-related SnRK1 kinase complex
